A KEGG organism pathway
Organism: Flavobacterium galactosidilyticum (Prokaryotes > Bacteria > Bacteroidota > Flavobacterium)
The steps and any description are KEGG's general ones. This genome's genes are matched to them by orthology.

## Reactions
* Thiamin monophosphate => Thiamin diphosphate. ATP + Thiamin monophosphate <=> ADP + Thiamin diphosphate (R00617, EC 2.7.4.16). Catalysed by thiamine-monophosphate kinase: thiL (LNP27_03125).
* Thiamin monophosphate => Thiamine. Thiamin monophosphate + H2O <=> Thiamine + Orthophosphate (R02135, EC 3.1.3.1, 3.1.3.100). Catalysed by alkaline phosphatase: LNP27_13715; ribosome biogenesis GTPase / thiamine phosphate phosphatase: rsgA (LNP27_01955).
* Thiamine => Thiamin diphosphate. ATP + Thiamine <=> AMP + Thiamin diphosphate (R00619, EC 2.7.6.2). Catalysed by thiamine pyrophosphokinase: LNP27_13630.
* Thiamin diphosphate => Thiamin monophosphate. Thiamin diphosphate + H2O <=> Thiamin monophosphate + Orthophosphate (R00615, EC 3.6.1.-). Catalysed by ribosome biogenesis GTPase / thiamine phosphate phosphatase: rsgA.
* Thiamin diphosphate => Thiamin triphosphate. Thiamin diphosphate + ADP <=> Thiamin triphosphate + AMP (R11319, EC 2.7.4.3). Catalysed by adenylate kinase: LNP27_01585.
* D-Glyceraldehyde 3-phosphate + Pyruvate => 1-Deoxy-D-xylulose 5-phosphate. Pyruvate + D-Glyceraldehyde 3-phosphate <=> 1-Deoxy-D-xylulose 5-phosphate + CO2 (R05636, EC 2.2.1.7). Catalysed by 1-deoxy-D-xylulose-5-phosphate synthase: LNP27_05670.
* [Enzyme]-cysteine + L-Cysteine => [Enzyme]-S-sulfanylcysteine. [Enzyme]-cysteine + L-Cysteine <=> [Enzyme]-S-sulfanylcysteine + L-Alanine (R07460, EC 2.8.1.7). Catalysed by cysteine desulfurase: LNP27_13250.

The pathway described above: Thiamine metabolism - Flavobacterium galactosidilyticum
KEGG pathway fgc00730
Class: Metabolism > Metabolism of cofactors and vitamins
